Organism: Durio zibethinus
Source: MapMan bin assignment (PLAZA 5.0)

Homocysteine (3):
Duzib052G0762, Duzib251G0409, Duzib211G0436

Subgroup 2 (1):
Duzib192G0099

MapMan bin: Amino acid metabolism > biosynthesis > aspartate family > aspartate-derived amino acids > methionine > S-methylmethionine cycle
Identifier: 4.1.2.2.6.3
Parent bin: Amino acid metabolism > biosynthesis > aspartate family > aspartate-derived amino acids > methionine
Child terms with annotated genes: Amino acid metabolism > biosynthesis > aspartate family > aspartate-derived amino acids > methionine > S-methylmethionine cycle > homocysteine S-methyltransferase (3); Amino acid metabolism > biosynthesis > aspartate family > aspartate-derived amino acids > methionine > S-methylmethionine cycle > methionine S-methyltransferase (1)
